Araip.24AK5 targets
Arachis ipaensis, PlantRegMap

Method: promoter scan with the factor's binding motif, no further support

Genes with the motif in their promoter (489):
Araip.PJ16E, Araip.H79QJ, Araip.8QR0J, Araip.CAU9S, Araip.G4K6Y, Araip.I3G54, Araip.WSG93, Araip.TB7YD, Araip.Z9F92, Araip.T16S7, Araip.SV8MF, Araip.3Q6B2, Araip.X7A0B, Araip.3UW0X, Araip.N5E8F, Araip.F228S, Araip.F4XW3, Araip.L8U0E, Araip.I5MUZ, Araip.GG5P3, Araip.U364I, Araip.D30ND, Araip.1Q0K1, Araip.XJ715, Araip.LYC47,
Araip.CJ7IG, Araip.UR8RR, Araip.N57VC, Araip.GH2X2, Araip.H2Q5S, Araip.J8V1R, Araip.UI5T6, Araip.AE0WJ, Araip.T6NVV, Araip.BJK02, Araip.S4YY2, Araip.0279H, Araip.8K5IW, Araip.Z4N27, Araip.16Y1B, Araip.TZV58, Araip.E3LGC, Araip.71NEU, Araip.64KN2, Araip.II3JP, Araip.ME4NJ, Araip.T69DJ, Araip.TF4DI, Araip.D7MXM, Araip.BJM1C,
Araip.HG4V3, Araip.U9LFD, Araip.P5EEK, Araip.ZR190, Araip.6W578, Araip.3C016, Araip.UD480, Araip.E0V6R, Araip.N2G5P, Araip.VN23T, Araip.C5GXY, Araip.S24NV, Araip.P7AP6, Araip.H5SJ3, Araip.545WZ, Araip.4GV9R, Araip.JK8W3, Araip.WYM3Y, Araip.D7K2H, Araip.X1KN4, Araip.D63X2, Araip.W0CBZ, Araip.Z8IWW, Araip.ZDE30, Araip.RL44H,
Araip.YIZ5A, Araip.9P41G, Araip.LG3FE, Araip.BYZ3J, Araip.H5102, Araip.3EG5Y, Araip.PC0CP, Araip.X5M9K, Araip.4K5WD, Araip.B7FGP, Araip.8WT36, Araip.U8FVY, Araip.ZZ51H, Araip.0EQ2M, Araip.Y25J6, Araip.W9PGB, Araip.YA7F6, Araip.6ZJ3N, Araip.9XP6W, Araip.67EXS, Araip.TW5KS, Araip.HQM9H, Araip.QC671, Araip.IW5F0, Araip.JY5KL,
Araip.4M5PN, Araip.TD2RJ, Araip.XJM91, Araip.4XN1X, Araip.Q1JY0, Araip.KK2FA, Araip.PW566, Araip.CNH5B, Araip.50UBB, Araip.R7X63, Araip.R46HR, Araip.EV6KP, Araip.R3WGN, Araip.5MF8X, Araip.K73B3, Araip.Z9STC, Araip.0VR47, Araip.21KS2, Araip.7QN06, Araip.4E806, Araip.F8D9E, Araip.0T7ES, Araip.B5GI2, Araip.ID2FX, Araip.6LU6S,
Araip.W59LW, Araip.MHZ9E, Araip.S928Z, Araip.I9EB2, Araip.C7IY0, Araip.R0RBL, Araip.MR3NT, Araip.E4L3Y, Araip.P0MNF, Araip.NR3WR, Araip.P6QXX, Araip.J8PXF, Araip.9U2AW, Araip.RH9HK, Araip.0I6KS, Araip.YZ1QY, Araip.423MS, Araip.2Z6B5, Araip.NQM40, Araip.VZ1YZ, Araip.9FT0W, Araip.D99M2, Araip.1497D, Araip.P2HZT, Araip.H2A5J,
Araip.CY9ZA, Araip.3V6WV, Araip.8IP1M, Araip.L5LS9, Araip.70XBK, Araip.XR7FV, Araip.87IZC, Araip.E0NCA, Araip.MBK7R, Araip.Q7EYZ, Araip.G7KNF, Araip.1R6SZ, Araip.P20NI, Araip.Q8IP9, Araip.TX9CP, Araip.AKG7U, Araip.PL9U4, Araip.4LB6F, Araip.X5WV0, Araip.77UV5, Araip.A1JKF, Araip.HJY1Y, Araip.Y8SSF, Araip.G6M9W, Araip.N5BF8,
Araip.S339P, Araip.2CT8Y, Araip.6PB0H, Araip.H8KV6, Araip.53ZF4, Araip.19BFF, Araip.8Z691, Araip.EL948, Araip.I7MQ5, Araip.ZGD89, Araip.HB5LK, Araip.UE4FG, Araip.L9C7G, Araip.TRA6D, Araip.TY0CK, Araip.F7QJH, Araip.FIG1J, Araip.JC0HP, Araip.3B8UB, Araip.P6LSC, Araip.BHX6F, Araip.54I3D, Araip.A1KWI, Araip.X33WA, Araip.WB4KA,
Araip.JLC9M, Araip.X3F1A, Araip.UQL24, Araip.Z2HWS, Araip.R8B13, Araip.GYE3T, Araip.36VF9, Araip.H93F8, Araip.Q2VVS, Araip.1XD1R, Araip.R7ERT, Araip.IU9NV, Araip.QJ6DW, Araip.YCW58, Araip.GQ2VC, Araip.YBY9J, Araip.A2F6V, Araip.A9HUB, Araip.P26T8, Araip.RIF2S, Araip.N1YB8, Araip.Z9FN3, Araip.ZF3TB, Araip.10Z3T, Araip.3GG4Y,
Araip.Y4R4W, Araip.V5LZJ, Araip.C2QVF, Araip.F92YW, Araip.Q8S7Q, Araip.6M62W, Araip.TR7CC, Araip.49NDK, Araip.25NFE, Araip.2R0NU, Araip.Y3AQR, Araip.C61NX, Araip.81CNZ, Araip.M2BHL, Araip.62N14, Araip.J9D4H, Araip.G57K6, Araip.V8DA0, Araip.V3XTL, Araip.PGB0K, Araip.U3DNP, Araip.R1QGC, Araip.K6WV8, Araip.TFS01, Araip.I9RHD,
Araip.M8LQV, Araip.CI73X, Araip.EMD23, Araip.T5EWY, Araip.HXU7B, Araip.QT4UB, Araip.KIM23, Araip.KBI5D, Araip.96VC2, Araip.1D62I, Araip.6GD3B, Araip.I4558, Araip.Z84HF, Araip.0Q45N, Araip.YQ8CF, Araip.30IMT, Araip.LY4YJ, Araip.084F0, Araip.WKQ8A, Araip.IDZ3P, Araip.684NP, Araip.N24RQ, Araip.4PM3D, Araip.68E16, Araip.U291S,
Araip.D8NFL, Araip.VAG6I, Araip.WB7ML, Araip.9P5VU, Araip.E6Q02, Araip.M8QLE, Araip.N29PU, Araip.CP2IV, Araip.6M44Z, Araip.66UNV, Araip.Y6RP6, Araip.6Z1DS, Araip.X4VWJ, Araip.B8VKR, Araip.F1XYN, Araip.E1GNI, Araip.V8836, Araip.9L2MB, Araip.PF1R4, Araip.LC32Z, Araip.8LT3N, Araip.31H00, Araip.5C2GJ, Araip.LN4NS, Araip.IS5C9,
Araip.TZ5XP, Araip.47YQM, Araip.3D5V7, Araip.BS7A3, Araip.J7VEI, Araip.R54U3, Araip.92DBM, Araip.NKQ82, Araip.4T9ZS, Araip.14EMX, Araip.H1PDA, Araip.F83ZB, Araip.P7R3R, Araip.4M6FA, Araip.P1TT9, Araip.X7F59, Araip.TVA39, Araip.171V2, Araip.3IF3A, Araip.W7HLW, Araip.ZTD1S, Araip.9Z3DY, Araip.T2SWT, Araip.2CW53, Araip.FUG1X,
Araip.KNC8H, Araip.6QL42, Araip.8HK8K, Araip.LE8QH, Araip.I3Y6R, Araip.33SF4, Araip.E9N7G, Araip.N4DKX, Araip.RUQ6N, Araip.KRG6B, Araip.Z7RKA, Araip.PJ5V2, Araip.HX0ZU, Araip.653FM, Araip.58W0H, Araip.672NX, Araip.6F677, Araip.WRA68, Araip.GE0U1, Araip.LVP0T, Araip.1UP7Q, Araip.S7U1E, Araip.RYM7Z, Araip.MFD08, Araip.JP448,
Araip.Z6W5C, Araip.3S40C, Araip.L7QD8, Araip.F07C4, Araip.UY6ZE, Araip.CV8WE, Araip.9IZ0T, Araip.QEG7Q, Araip.WFR11, Araip.34BLL, Araip.L2HQR, Araip.VK8Q1, Araip.N719Y, Araip.YMZ4L, Araip.J80Z6, Araip.YJ8PR, Araip.UGN58, Araip.7I42N, Araip.TFV2J, Araip.QNY9B, Araip.ZQ4EG, Araip.TSF8M, Araip.6NP7W, Araip.7E0C4, Araip.G6ITY,
Araip.K02WH, Araip.5UG5Y, Araip.3G7VP, Araip.XVS2K, Araip.T9749, Araip.GR4PI, Araip.HUA7A, Araip.6XD7V, Araip.T15Z8, Araip.M1C18, Araip.0U7A4, Araip.L5SS4, Araip.H81VK, Araip.K2XU7, Araip.X0B2V, Araip.YLJ2W, Araip.7E330, Araip.G4FYK, Araip.2Y26M, Araip.PJ5UL, Araip.70G6A, Araip.DZA5H, Araip.9A1FN, Araip.DBI2P, Araip.Q83B6,
Araip.20KB9, Araip.K7V9T, Araip.7A2YJ, Araip.0Q7KJ, Araip.WG7RT, Araip.MBN8Q, Araip.23PL5, Araip.T2VSF, Araip.027N6, Araip.470KF, Araip.HW8PR, Araip.68F0J, Araip.L4WNC, Araip.8Q3IH, Araip.ZKU88, Araip.CR61Q, Araip.3L5D5, Araip.FDR3N, Araip.BC5UQ, Araip.UW8U0, Araip.P70A2, Araip.875KU, Araip.1Z559, Araip.S8T2N, Araip.S5WSZ,
Araip.I8IY2, Araip.L1QAC, Araip.FXA4L, Araip.1U748, Araip.VEQ25, Araip.HCZ4N, Araip.AR6KP, Araip.81CQ3, Araip.SM7N6, Araip.AWV0M, Araip.1UU38, Araip.U8L9S, Araip.ASA8F, Araip.4I51Y, Araip.PG4ID, Araip.F6CCL, Araip.RZ75Q, Araip.M1BGP, Araip.KNL8J, Araip.37FC1, Araip.B89MP, Araip.U790X, Araip.6453M, Araip.KRV6R, Araip.1P3FZ,
Araip.387TH, Araip.ZI0J7, Araip.HYB44, Araip.H0WY3, Araip.03M11, Araip.F02SJ, Araip.NR6XA, Araip.0NG6C, Araip.E3Z66, Araip.NC8WJ, Araip.8ZE1Y, Araip.X0CNX, Araip.BJ0L7, Araip.H7369, Araip.6CU5V, Araip.W2ZQE, Araip.X4LX7, Araip.C25JN, Araip.VR3JZ, Araip.PK218, Araip.8GS1G, Araip.CU8MN, Araip.WK3TY, Araip.VTG84, Araip.763PP,
Araip.D3L45, Araip.FUD07, Araip.86AI0, Araip.K80PC, Araip.J914T, Araip.IY2B6, Araip.HP3C4, Araip.45MP0, Araip.SP6LR, Araip.RWB9X, Araip.Q46NQ, Araip.US434, Araip.1MS7W, Araip.GNN15
